Organism: Sediminibacillus halophilus. Proteins placed by automatic annotation (unreviewed entries).

Sub-pathway: XMP from xanthine
Step 1 of 1: xanthine phosphoribosyltransferase (EC 2.4.2.22). Genes: xpt (SAMN05216244_2205, A0A1G9S0U5)
  XMP + diphosphate = xanthine + 5-phospho-alpha-D-ribose 1-diphosphate [RHEA:10800]

Pathway: XMP biosynthesis via salvage pathway (purine metabolism) in Sediminibacillus halophilus.
